Pathway: Pyruvate metabolism - Mycobacterium antarcticum
KEGG pathway myq00620
Organism: Mycobacterium antarcticum (Prokaryotes > Bacteria > Actinomycetota > Mycolicibacterium)
Projected from a reference pathway through KEGG orthologs, so not all of it need apply to this organism.
Only part of this genome's gene assignments is listed here.
Class: Metabolism > Carbohydrate metabolism

## Pyruvate oxidation, pyruvate => acetyl-CoA (module M00307, complete in this genome)
1. Pyruvate + Thiamin diphosphate => 2-(alpha-Hydroxyethyl)thiamine diphosphate. Pyruvate + Thiamin diphosphate <=> 2-(alpha-Hydroxyethyl)thiamine diphosphate + CO2 (R00014, EC 1.2.4.1). Catalysed by pyruvate dehydrogenase E1 component: aceE (TUM20985_20880).
2. 2-(alpha-Hydroxyethyl)thiamine diphosphate + Enzyme N6-(lipoyl)lysine <=> [Dihydrolipoyllysine-residue acetyltransferase] S-acetyldihydrolipoyllysine + Thiamin diphosphate (R03270, EC 1.2.4.1). Catalysed by pyruvate dehydrogenase E1 component: aceE.
3. [Dihydrolipoyllysine-residue acetyltransferase] S-acetyldihydrolipoyllysine <=> Acetyl-CoA + Enzyme N6-(dihydrolipoyl)lysine. Reaction R02569.
* Alternative to steps 1-3: Pyruvate => Acetyl-CoA. Pyruvate + CoA + NAD+ <=> Acetyl-CoA + CO2 + NADH + H+ (R00209, EC 1.2.1.104). Catalysed by pyruvate dehydrogenase E1 component: aceE; dihydrolipoyl dehydrogenase: lpdA (TUM20985_50790). Alternatively: 2 Reduced ferredoxin + Acetyl-CoA + CO2 + 2 H+ <=> 2 Oxidized ferredoxin + Pyruvate + CoA (R01196, EC 1.2.7.1, 1.2.7.11). Catalysed by 2-oxoglutarate/2-oxoacid ferredoxin oxidoreductase subunit beta: korB (TUM20985_18810); pyruvate-ferredoxin/flavodoxin oxidoreductase: nifJ-1 (TUM20985_41130). Alternatively: Pyruvate + CoA + Oxidized flavodoxin <=> Acetyl-CoA + CO2 + Reduced flavodoxin (R10866, EC 1.2.8.1). Catalysed by pyruvate-ferredoxin/flavodoxin oxidoreductase: nifJ-1.
4. Enzyme N6-(dihydrolipoyl)lysine <=> Enzyme N6-(lipoyl)lysine. Enzyme N6-(dihydrolipoyl)lysine + NAD+ <=> Enzyme N6-(lipoyl)lysine + NADH + H+ (R07618, EC 1.8.1.4). Catalysed by dihydrolipoyl dehydrogenase: lpdA.

## Phosphate acetyltransferase-acetate kinase pathway, acetyl-CoA => acetate (module M00579, complete in this genome)
1. Acetyl-CoA <=> Acetyl phosphate. Acetyl-CoA + Orthophosphate <=> CoA + Acetyl phosphate (R00230, EC 2.3.1.8). Catalysed by phosphate acetyltransferase: pta (TUM20985_51620).
2. Acetyl phosphate <=> Acetate. ATP + Acetate <=> ADP + Acetyl phosphate (R00315, EC 2.7.2.1). Catalysed by acetate kinase: ackA (TUM20985_51610).

## CAM (Crassulacean acid metabolism), dark (module M00168, complete in this genome)
1. Phosphoenolpyruvate + CO2 => Oxaloacetate. Orthophosphate + Oxaloacetate <=> H2O + Phosphoenolpyruvate + CO2 (R00345, EC 4.1.1.31). Catalysed by phosphoenolpyruvate carboxylase: ppc (TUM20985_31710).
2. Oxaloacetate <=> (S)-Malate. (S)-Malate + NAD+ <=> Oxaloacetate + NADH + H+ (R00342, EC 1.1.1.37). Catalysed by malate dehydrogenase: mdh (TUM20985_44390).

## Further reactions
* Pyruvate <=> Phosphoenolpyruvate. ATP + Pyruvate + Orthophosphate <=> AMP + Phosphoenolpyruvate + Diphosphate (R00206, EC 2.7.9.1). Catalysed by pyruvate, orthophosphate dikinase: ppdK (TUM20985_01190).
* Phosphoenolpyruvate => Pyruvate. ATP + Pyruvate <=> ADP + Phosphoenolpyruvate (R00200, EC 2.7.1.40). Catalysed by pyruvate kinase: TUM20985_19990.
* Acetyl phosphate => Acetate. Acetyl phosphate + H2O <=> Acetate + Orthophosphate (R00317, EC 3.6.1.7). Catalysed by acylphosphatase: acyP (TUM20985_37120).
* Acetate <=> Acetyl-CoA. ATP + Acetate + CoA <=> ADP + Acetyl-CoA + Orthophosphate (R00229, EC 6.2.1.13). Catalysed by acetate---CoA ligase (ADP-forming): TUM20985_51380.
* Acetyl-CoA => (S)-Malate. (S)-Malate + CoA <=> Acetyl-CoA + H2O + Glyoxylate (R00472, EC 2.3.3.9). Catalysed by malate synthase: glcB (TUM20985_26810).
* Pyruvate => Oxaloacetate. ATP + Pyruvate + HCO3- <=> ADP + Orthophosphate + Oxaloacetate (R00344, EC 6.4.1.1). Catalysed by pyruvate carboxylase: pyc (TUM20985_37210).
* Acetyl-CoA => Malonyl-CoA. ATP + Acetyl-CoA + HCO3- <=> ADP + Orthophosphate + Malonyl-CoA (R00742, EC 6.4.1.2). Catalysed by acetyl-CoA/propionyl-CoA carboxylase carboxyl transferase subunit: accD6 (TUM20985_20820).
* Acetyl-CoA => alpha-Isopropylmalate. alpha-Isopropylmalate + CoA <=> Acetyl-CoA + 3-Methyl-2-oxobutanoic acid + H2O (R01213, EC 2.3.3.13). Catalysed by 2-isopropylmalate synthase: leuA (TUM20985_04420).
* Phosphoenolpyruvate => Pyruvate. Nucleoside triphosphate + Pyruvate <=> NDP + Phosphoenolpyruvate (R02320, EC 2.7.1.40). Catalysed by pyruvate kinase: TUM20985_19990.
* Oxaloacetate <=> Phosphoenolpyruvate. GTP + Oxaloacetate <=> GDP + Phosphoenolpyruvate + CO2 (R00431, EC 4.1.1.32). Catalysed by phosphoenolpyruvate carboxykinase (GTP): pckG (TUM20985_54250).
* Oxaloacetate <=> Phosphoenolpyruvate. ITP + Oxaloacetate <=> IDP + Phosphoenolpyruvate + CO2 (R00726, EC 4.1.1.32). Catalysed by phosphoenolpyruvate carboxykinase (GTP): pckG.
* (S)-Malate <=> Fumarate. (S)-Malate <=> Fumarate + H2O (R01082, EC 4.2.1.2). Catalysed by fumarate hydratase, class II: fumC (TUM20985_12440).
* (S)-Malate <=> Oxaloacetate. (S)-Malate + FAD <=> Oxaloacetate + FADH2 (R01257, EC 1.1.5.4). Catalysed by malate dehydrogenase (quinone): mqo (TUM20985_35960).
* (S)-Lactate => Pyruvate. (S)-Lactate + 2 Ferricytochrome c <=> Pyruvate + 2 Ferrocytochrome c + 2 H+ (R00196, EC 1.1.2.3). Catalysed by L-lactate dehydrogenase (cytochrome): lldD2 (TUM20985_26460).
* Ethanol <=> Acetaldehyde. Ethanol + NADP+ <=> Acetaldehyde + NADPH + H+ (R00746, EC 1.1.1.2). Catalysed by alcohol dehydrogenase (NADP+): adhC2 (TUM20985_38220).
* Acetaldehyde <=> Acetyl-CoA. Acetaldehyde + CoA + NAD+ <=> Acetyl-CoA + NADH + H+ (R00228, EC 1.2.1.10). Catalysed by acetaldehyde dehydrogenase: mhpF (TUM20985_06940).
* Acetaldehyde <=> Acetate. Acetaldehyde + NAD+ + H2O <=> Acetate + NADH + H+ (R00710, EC 1.2.1.3). Catalysed by aldehyde dehydrogenase (NAD+): TUM20985_01080, TUM20985_07710, TUM20985_16790, TUM20985_26510, TUM20985_36550.
* Acetaldehyde <=> Acetate. Acetaldehyde + NADP+ + H2O <=> Acetate + NADPH + H+ (R00711, EC 1.2.1.-). Catalysed by aldehyde dehydrogenase: TUM20985_43050.
* Ethanol <=> Acetaldehyde. Ethanol + NAD+ <=> Acetaldehyde + NADH + H+ (R00754, EC 1.1.1.1). Catalysed by alcohol dehydrogenase, propanol-preferring: TUM20985_41170.
* (R)-S-Lactoylglutathione => (R)-Lactate. (R)-S-Lactoylglutathione + H2O <=> Glutathione + (R)-Lactate (R01736, EC 3.1.2.6). Catalysed by hydroxyacylglutathione hydrolase: TUM20985_32960.

## Modules complete in this genome
* Phosphate acetyltransferase-acetate kinase pathway, acetyl-CoA => acetate (M00579)
* CAM (Crassulacean acid metabolism), dark (M00168)
* Pyruvate oxidation, pyruvate => acetyl-CoA (M00307)
